A KEGG organism pathway
Organism: Streptomyces aureoverticillatus (Prokaryotes > Bacteria > Actinomycetota > Streptomyces)
Derived from the reference map by orthology, which does not show that the pathway is active here.

## Reaction sequence 1
(1) L-Aspartate => 4-Phospho-L-aspartate. ATP + L-Aspartate <=> ADP + 4-Phospho-L-aspartate (R00480, EC 2.7.2.4). Catalysed by aspartate kinase: G3H79_16875.
(2) 4-Phospho-L-aspartate => L-Aspartate 4-semialdehyde. L-Aspartate 4-semialdehyde + Orthophosphate + NADP+ <=> 4-Phospho-L-aspartate + NADPH + H+ (R02291, EC 1.2.1.11). Catalysed by aspartate-semialdehyde dehydrogenase: G3H79_16870, G3H79_24705.
(3) L-Aspartate 4-semialdehyde => (2S,4S)-4-Hydroxy-2,3,4,5-tetrahydrodipicolinate. L-Aspartate 4-semialdehyde + Pyruvate <=> (2S,4S)-4-Hydroxy-2,3,4,5-tetrahydrodipicolinate + H2O (R10147, EC 4.3.3.7). Catalysed by 4-hydroxy-tetrahydrodipicolinate synthase: dapA (G3H79_09090), G3H79_25355, dapA (G3H79_28795), G3H79_28950.
(4) (2S,4S)-4-Hydroxy-2,3,4,5-tetrahydrodipicolinate => 2,3,4,5-Tetrahydrodipicolinate. 2,3,4,5-Tetrahydrodipicolinate + NAD+ + H2O <=> (2S,4S)-4-Hydroxy-2,3,4,5-tetrahydrodipicolinate + NADH + H+ (R04198, EC 1.17.1.8). Catalysed by 4-hydroxy-tetrahydrodipicolinate reductase: G3H79_09115. Alternatively: 2,3,4,5-Tetrahydrodipicolinate + NADP+ + H2O <=> (2S,4S)-4-Hydroxy-2,3,4,5-tetrahydrodipicolinate + NADPH + H+ (R04199, EC 1.17.1.8). Catalysed by 4-hydroxy-tetrahydrodipicolinate reductase: G3H79_09115.
(5) 2,3,4,5-Tetrahydrodipicolinate => N-Succinyl-2-L-amino-6-oxoheptanedioate. Succinyl-CoA + 2,3,4,5-Tetrahydrodipicolinate + H2O <=> CoA + N-Succinyl-2-L-amino-6-oxoheptanedioate (R04365, EC 2.3.1.117). Catalysed by 2,3,4,5-tetrahydropyridine-2,6-dicarboxylate N-succinyltransferase: dapD (G3H79_28775).
(6) N-Succinyl-2-L-amino-6-oxoheptanedioate <=> N-Succinyl-LL-2,6-diaminoheptanedioate. N-Succinyl-LL-2,6-diaminoheptanedioate + 2-Oxoglutarate <=> N-Succinyl-2-L-amino-6-oxoheptanedioate + L-Glutamate (R04475, EC 2.6.1.17). Catalysed by acetylornithine/N-succinyldiaminopimelate aminotransferase: G3H79_04300, G3H79_30840; N-succinyldiaminopimelate aminotransferase: G3H79_17080.
(7) N-Succinyl-LL-2,6-diaminoheptanedioate => LL-2,6-Diaminoheptanedioate. N-Succinyl-LL-2,6-diaminoheptanedioate + H2O <=> Succinate + LL-2,6-Diaminoheptanedioate (R02734, EC 3.5.1.18). Catalysed by succinyl-diaminopimelate desuccinylase: G3H79_12200.
(8) LL-2,6-Diaminoheptanedioate <=> meso-2,6-Diaminoheptanedioate (R02735, EC 5.1.1.7). Catalysed by diaminopimelate epimerase: G3H79_08810.
(9) meso-2,6-Diaminoheptanedioate => L-Lysine. meso-2,6-Diaminoheptanedioate <=> L-Lysine + CO2 (R00451, EC 4.1.1.20). Catalysed by diaminopimelate decarboxylase: lysA (G3H79_01650), lysA (G3H79_11245), lysA (G3H79_32645).

## Further reactions
* meso-2,6-Diaminoheptanedioate => UDP-N-acetylmuramoyl-L-alanyl-gamma-D-glutamyl-meso-2,6-diaminopimelate. ATP + UDP-N-acetylmuramoyl-L-alanyl-D-glutamate + meso-2,6-Diaminoheptanedioate <=> ADP + Orthophosphate + UDP-N-acetylmuramoyl-L-alanyl-gamma-D-glutamyl-meso-2,6-diaminopimelate (R02788, EC 6.3.2.13). Catalysed by UDP-N-acetylmuramoyl-L-alanyl-D-glutamate--2,6-diaminopimelate ligase: G3H79_22710, G3H79_27640.
* UDP-N-acetylmuramoyl-L-alanyl-gamma-D-glutamyl-meso-2,6-diaminopimelate => UDP-N-acetylmuramoyl-L-alanyl-D-glutamyl-6-carboxy-L-lysyl-D-alanyl-D-alanine. ATP + UDP-N-acetylmuramoyl-L-alanyl-gamma-D-glutamyl-meso-2,6-diaminopimelate + D-Alanyl-D-alanine <=> ADP + Orthophosphate + UDP-N-acetylmuramoyl-L-alanyl-D-glutamyl-6-carboxy-L-lysyl-D-alanyl-D-alanine (R04617, EC 6.3.2.10). Catalysed by UDP-N-acetylmuramoyl-tripeptide--D-alanyl-D-alanine ligase: murF (G3H79_27645).
* L-Homoserine <=> L-Aspartate 4-semialdehyde. L-Homoserine + NAD+ <=> L-Aspartate 4-semialdehyde + NADH + H+ (R01773, EC 1.1.1.3). Catalysed by homoserine dehydrogenase: G3H79_11240.
* L-Homoserine <=> L-Aspartate 4-semialdehyde. L-Homoserine + NADP+ <=> L-Aspartate 4-semialdehyde + NADPH + H+ (R01775, EC 1.1.1.3). Catalysed by homoserine dehydrogenase: G3H79_11240.

This pathway is Lysine biosynthesis - Streptomyces aureoverticillatus.
KEGG pathway saov00300
Class: Metabolism > Amino acid metabolism

## Modules complete in this genome
* Lysine biosynthesis, succinyl-DAP pathway, aspartate => lysine (M00016)
